Selenocysteinyl-tRNA(Sec) biosynthesis in Cellulomonas biazotea

Class: Aminoacyl-tRNA biosynthesis. Proteins placed by automatic annotation (unreviewed entries).

Sub-pathway: L-seryl-tRNA(Sec) from L-serine and tRNA(Sec)
Step 1 of 1: serine--tRNA ligase (EC 6.1.1.11). Genes: serS (CBZ_34300, A0A402DW83)
  tRNA(Ser) + L-serine + ATP = L-seryl-tRNA(Ser) + AMP + diphosphate + H(+) [RHEA:12292]
  tRNA(Sec) + L-serine + ATP = L-seryl-tRNA(Sec) + AMP + diphosphate + H(+) [RHEA:42580]
